GDP-L-fucose biosynthesis via de novo pathway in Ibidorhyncha struthersii

Class: Nucleotide-sugar biosynthesis. Proteins placed by automatic annotation (unreviewed entries).

Sub-pathway: GDP-L-fucose from GDP-alpha-D-mannose
Step 1 of 2: GDP-mannose 4,6-dehydratase (EC 4.2.1.47). Genes: Gmds (IBISTR_R00025, A0A7K7UNU3)
  GDP-alpha-D-mannose = GDP-4-dehydro-alpha-D-rhamnose + H2O [RHEA:23820]
Step 2 of 2: GDP-L-fucose synthase (EC 1.1.1.271). Genes: Tsta3 (IBISTR_R08284, A0A7K7TV47)
  GDP-beta-L-fucose + NADP(+) = GDP-4-dehydro-alpha-D-rhamnose + NADPH + H(+) [RHEA:18885]
